Cell division > asymmetric cell division
Cucumis sativus, MapMan bin assignment (MapMan store resource 536)

Identifier: 13.8
Parent bin: Cell division
Child terms with annotated genes: Cell division > asymmetric cell division > regulatory protein (SPCH) (1); Cell division > asymmetric cell division > polarity scaffold protein (BASL) (1); Cell division > asymmetric cell division > plasma membrane-to-nucleus signalling factor (BRX) (3); Cell division > asymmetric cell division > regulatory protein phosphatase (BSL) (3); Cell division > asymmetric cell division > regulatory protein kinase (PAX) (1)

Cell division > asymmetric cell division > regulatory protein (SPCH) (1):
- csav3_3g021970

Cell division > asymmetric cell division > polarity scaffold protein (BASL) (1):
csav3_1g006250

Cell division > asymmetric cell division > plasma membrane-to-nucleus signalling factor (BRX) (3):
csav3_2g001280, csav3_3g001100, csav3_7g034570

Cell division > asymmetric cell division > regulatory protein phosphatase (BSL) (3):
- csav3_1g043930
- csav3_6g037020
- csav3_6g038590

Cell division > asymmetric cell division > regulatory protein kinase (PAX) (1):
csav3_3g007200
